Target: Mov10
Organism: Mus musculus (translated from human by orthology)
Identifier: P23249
Protein name: RNA helicase MOV-10

Regulation collected from pathway and interaction resources:
Atm (Serine-protein kinase ATM) acts on Mov10 [SPIKE; PMID 17525332]
Ar (Androgen receptor) regulates transcription of Mov10 [HTRIdb; PMID 20610535]
Binding partners, no direction known: Ago1 [HINT, InnateDB; PMID 17932509, 22791714]; Bmi1 [HINT, IntAct; PMID 20543829, 34316702]; Cbx6 [HINT, IntAct; PMID 20543829, 33961781]; Cbx7 [HINT, IntAct; PMID 20543829, 33961781]; Eif2ak2 [HINT, InnateDB, IntAct; PMID 21903422, 32707033]